Menaquinone biosynthesis in Desulfosporosinus acidiphilus SJ4

Class: Quinol/quinone metabolism. Proteins placed by automatic annotation (unreviewed entries).

Sub-pathway: menaquinol from 1,4-dihydroxy-2-naphthoate
Step 1 of 2: 1,4-dihydroxy-2-naphthoate polyprenyltransferase (EC 2.5.1.74). Genes: menA (Desaci_1674, I4D4E4)
  an all-trans-polyprenyl diphosphate + 1,4-dihydroxy-2-naphthoate + H(+) = a 2-demethylmenaquinol + CO2 + diphosphate [RHEA:26478]
Step 2 of 2: demethylmenaquinone methyltransferase (EC 2.1.1.163). Genes: menG (Desaci_3169, I4D8E9)
  a 2-demethylmenaquinol + S-adenosyl-L-methionine = a menaquinol + S-adenosyl-L-homocysteine + H(+) [RHEA:42640]

Not placed at a step:
Member: aminodeoxyfutalosine synthase (EC 2.5.1.120). Genes: mqnE (Desaci_1904, I4D507), mqnE (Desaci_1922, I4D525)
  3-[(1-carboxyvinyl)-oxy]benzoate + S-adenosyl-L-methionine + H2O = 6-amino-6-deoxyfutalosine + hydrogencarbonate + L-methionine + H(+) [RHEA:33075]
Member: cyclic dehypoxanthinyl futalosine synthase (EC 1.21.98.1). Genes: mqnC (Desaci_1923, I4D526)
  dehypoxanthine futalosine + S-adenosyl-L-methionine = cyclic dehypoxanthinylfutalosinate + 5'-deoxyadenosine + L-methionine + H(+) [RHEA:33083]
Member: chorismate dehydratase (EC 4.2.1.151). Genes: mqnA (Desaci_3157, I4D8D7)
  chorismate = 3-[(1-carboxyvinyl)-oxy]benzoate + H2O [RHEA:40051]
